One subsystem of EMBL GEMs Acidihalobacter prosperus V6, a genome-scale metabolic model of Acidihalobacter prosperus V6: 10 reactions and 14 genes.
The model file names no subsystems; reactions are grouped by the subsystem or pathway that their identifiers have in BiGG, VMH, KEGG or MetaCyc, so a group may be only a fragment of its pathway.

reaction | equation | compartment | EC | gene rule | PMID
Oxoglutarate dehydrogenase (dihydrolipoamide S-succinyltransferase) | Coenzyme A + S Succinyldihydrolipoamide -> Succinyl-CoA + Dihydrolipoamide | cytosol | 2.3.1.61 | WP_070071290.1 | -
Succinyl-CoA synthetase (ADP-forming) | ATP + Coenzyme A + Succinate <-> ADP + Phosphate + Succinyl-CoA | cytosol | 6.2.1.5 | WP_070073413.1 and WP_070073414.1 | -
Citrate synthase | Acetyl-CoA + H2O + Oxaloacetate -> Citrate + Coenzyme A + H+ | cytosol | 2.3.3.3 | WP_070072285.1 | -
Aconitase | Citrate <-> Isocitrate | cytosol | 4.2.1.3 | WP_070072532.1 | -
Aconitase (half-reaction B, Isocitrate hydro-lyase) | Cis-Aconitate + H2O <-> Isocitrate | cytosol | 4.2.1.3 | WP_070072532.1 | -
Isocitrate dehydrogenase (NADP) | Isocitrate + Nicotinamide adenine dinucleotide phosphate <-> 2-Oxoglutarate + CO2 + Nicotinamide adenine dinucleotide phosphate - reduced | cytosol | 1.1.1.42 | WP_070072535.1 | -
2-Oxogluterate dehydrogenase | 2-Oxoglutarate + Coenzyme A + Nicotinamide adenine dinucleotide -> CO2 + Nicotinamide adenine dinucleotide - reduced + Succinyl-CoA | cytosol | 2.3.1.61 | (WP_070071289.1 and WP_070071290.1 and WP_070071291.1) or (WP_070071290.1 and WP_070071291.1 and WP_070073239.1) | -
Aconitase (half-reaction A, Citrate hydro-lyase) | Citrate <-> Cis-Aconitate + H2O | cytosol | 4.2.1.3 | WP_070072532.1 | -
Fumarase | Fumarate + H2O <-> L-Malate | cytosol | 4.2.1.2 | WP_070072529.1 | -
Succinate dehydrogenase | Flavin adenine dinucleotide reduced + Fumarate -> Flavin adenine dinucleotide oxidized + Succinate | cytosol | 1.3.5.1 | WP_070072512.1 and WP_070072513.1 and WP_070072514.1 and WP_070072515.1 | -

Genes: WP_070072532.1, WP_070071290.1, WP_070071289.1, WP_070071291.1, WP_070073239.1, WP_070072285.1, WP_070072529.1, WP_070072535.1, WP_070072512.1, WP_070072513.1, WP_070072514.1, WP_070072515.1, WP_070073413.1, WP_070073414.1

Subsystem: Citric Acid Cycle